Trehalose biosynthesis in Micromonospora robiginosa

Class: Glycan biosynthesis. Proteins placed by automatic annotation (unreviewed entries).

Other members. Genes: treZ (H1D33_19350, A0A7L6B0M8)
